Streptococcus suis SC070731
===========================

Carbohydrate-active enzymes of this genome, by CAZy family (locus or protein name [GenBank protein]).
Taxonomy ID: 1246365
Lineage: cellular organisms; Bacteria; Bacillati; Bacillota; Bacilli; Lactobacillales; Streptococcaceae; Streptococcus; Streptococcus suis
Glycoside Hydrolases (GH) in 36 proteins; GlycosylTransferases (GT) in 28 proteins; Polysaccharide Lyases (PL) in 2 proteins; Carbohydrate Esterases (CE) in 2 proteins; Carbohydrate-Binding Modules (CBM) in 10 proteins

GH1 (3): NJAUSS_0969 [AGG64439.1]; NJAUSS_1379 [AGG64841.1]; NJAUSS_0192 [AGG63686.1]
GH2 (1): NJAUSS_1079 [AGG64549.1]
GH3 (4): NJAUSS_1071 [AGG64541.1]; NJAUSS_1970 [AGG65426.1]; NJAUSS_1072 [AGG64542.1]; NJAUSS_1968 [AGG65424.1]
GH4 (1): NJAUSS_1916 [AGG65374.1]
GH13 (3): NJAUSS_0230 [AGG63724.1]; NJAUSS_1435 [AGG64896.1]; NJAUSS_1436 [AGG64897.1]
GH16+GH20 (1): NJAUSS_0693 [AGG64167.1]
GH20 (1): NJAUSS_1765 [AGG65226.1]
GH23 (1): NJAUSS_0890 [AGG64360.1]
GH25 (1): NJAUSS_0492 [AGG63966.1]
GH32 (2): NJAUSS_1231 [AGG64700.1]; NJAUSS_1678 [AGG65139.1]
GH35 (1): NJAUSS_0426 [AGG63900.1]
GH36 (2): NJAUSS_0183 [AGG63677.1]; NJAUSS_1440 [AGG64901.1]
GH38 (1): NJAUSS_1767 [AGG65228.1]
GH73 (1): NJAUSS_1192 (fragment) [AGG64661.1]
GH77 (2): NJAUSS_0365 [AGG63852.1]; NJAUSS_1955 [AGG65411.1]
GH85+CBM32 (1): NJAUSS_1770 [AGG65231.1]
GH88 (1): NJAUSS_1128 [AGG64597.1]
GH92 (1): NJAUSS_1769 [AGG65230.1]
GH125 (1): NJAUSS_1768 [AGG65229.1]
GH136 (1): NJAUSS_0215 [AGG63709.1]
GH170 (2): NJAUSS_1914 [AGG65373.1]; NJAUSS_1778 [AGG65239.1]
GT2 (9): NJAUSS_1741 [AGG65202.1]; NJAUSS_1179 [AGG64648.1]; NJAUSS_0540 [AGG64014.1]; NJAUSS_1182 [AGG64651.1]; NJAUSS_0539 [AGG64013.1]; NJAUSS_0944 [AGG64414.1]; NJAUSS_0314 (fragment) [AGG63808.1]; NJAUSS_1189 [AGG64658.1]; NJAUSS_1967 (fragment) [AGG65423.1]
GT4 (7): NJAUSS_0535 [AGG64009.1]; NJAUSS_1262 [AGG64731.1]; NJAUSS_1261 [AGG64730.1]; NJAUSS_0536 [AGG64010.1]; NJAUSS_1190 [AGG64659.1]; NJAUSS_1180 [AGG64649.1]; NJAUSS_1181 [AGG64650.1]
GT5 (1): NJAUSS_0953 [AGG64423.1]
GT8 (1): NJAUSS_1183 [AGG64652.1]
GT28 (1): NJAUSS_0451 [AGG63925.1]
GT35 (2): NJAUSS_1338 [AGG64800.1]; NJAUSS_0366 [AGG63853.1]
GT51 (3): NJAUSS_1831 [AGG65291.1]; NJAUSS_0139 [AGG63633.1]; NJAUSS_0382 [AGG63869.1]
GT119 (2): NJAUSS_0495 [AGG63969.1]; NJAUSS_1399 [AGG64861.1]
GTnc (2): NJAUSS_0537 [AGG64011.1]; NJAUSS_1177 (fragment) [AGG64646.1]
PL8 (1): NJAUSS_1122 (fragment) [AGG64591.1]
CE4 (1): NJAUSS_1513 [AGG64974.1]
CE9 (1): NJAUSS_1162 [AGG64631.1]
CBM41+CBM41+GH13+CBM41+CBM41+CBM48+GH13 (1): NJAUSS_1903 [AGG65362.1]
CBM48+GH13 (1): NJAUSS_0954 [AGG64424.1]
CBM50 (3): NJAUSS_1990 [AGG65446.1]; NJAUSS_0660 [AGG64134.1]; NJAUSS_0228 [AGG63722.1]
CBM68+CBM48+GH13 (1): NJAUSS_1961 [AGG65417.1]
CBM70+PL8 (1): NJAUSS_1123 (fragment) [AGG64592.1]